A KEGG organism pathway
Organism: Tunturiibacter empetritectus (Prokaryotes > Bacteria > Acidobacteriota > Tunturiibacter)
Genes are placed on KEGG's reference pathway by orthology. The organism may not use every step.
Only part of this genome's gene assignments is listed here.

Reaction sequence 1 (genes listed for only part of it):
(1) Malonyl-[acyl-carrier protein] => Malonyl-[acp] methyl ester. Reaction R09543.
(2) Malonyl-[acp] methyl ester => 3-Ketoglutaryl-[acp] methyl ester. Malonyl-[acp] methyl ester + Malonyl-[acyl-carrier protein] <=> 3-Ketoglutaryl-[acp] methyl ester + CO2 + Acyl-carrier protein (R10115, EC 2.3.1.179). Catalysed by 3-oxoacyl-[acyl-carrier-protein] synthase II: fabF (RBB75_03900), fabF (RBB75_08715).
(3) 3-Ketoglutaryl-[acp] methyl ester => 3-Hydroxyglutaryl-[acp] methyl ester. 3-Ketoglutaryl-[acp] methyl ester + NADPH + H+ <=> 3-Hydroxyglutaryl-[acp] methyl ester + NADP+ (R10116, EC 1.1.1.100). Catalysed by 3-oxoacyl-[acyl-carrier protein] reductase: RBB75_09200.
(4) 3-Hydroxyglutaryl-[acp] methyl ester => Enoylglutaryl-[acp] methyl ester. 3-Hydroxyglutaryl-[acp] methyl ester <=> Enoylglutaryl-[acp] methyl ester + H2O (R10117, EC 4.2.1.59). Catalysed by 3-hydroxyacyl-[acyl-carrier-protein] dehydratase: fabZ (RBB75_09185).
(5) Enoylglutaryl-[acp] methyl ester => Glutaryl-[acp] methyl ester. Reaction R10118.
(6) Glutaryl-[acp] methyl ester => 3-Ketopimeloyl-[acp] methyl ester. Glutaryl-[acp] methyl ester + Malonyl-[acyl-carrier protein] <=> 3-Ketopimeloyl-[acp] methyl ester + CO2 + Acyl-carrier protein (R10119, EC 2.3.1.179). Catalysed by 3-oxoacyl-[acyl-carrier-protein] synthase II: fabF.
(7) 3-Ketopimeloyl-[acp] methyl ester => 3-Hydroxypimeloyl-[acp] methyl ester. 3-Ketopimeloyl-[acp] methyl ester + NADPH + H+ <=> 3-Hydroxypimeloyl-[acp] methyl ester + NADP+ (R10120, EC 1.1.1.100). Catalysed by 3-oxoacyl-[acyl-carrier protein] reductase: RBB75_09200.
(8) 3-Hydroxypimeloyl-[acp] methyl ester => Enoylpimeloyl-[acp] methyl ester. 3-Hydroxypimeloyl-[acp] methyl ester <=> Enoylpimeloyl-[acp] methyl ester + H2O (R10121, EC 4.2.1.59). Catalysed by 3-hydroxyacyl-[acyl-carrier-protein] dehydratase: fabZ.
(9) Enoylpimeloyl-[acp] methyl ester => Pimeloyl-[acyl-carrier protein] methyl ester. Reaction R10122.
(10) Pimeloyl-[acyl-carrier protein] methyl ester => Pimeloyl-[acyl-carrier protein]. Reaction R09725.

Name of this pathway: Biotin metabolism - Tunturiibacter empetritectus
KEGG pathway temp00780
Class: Metabolism > Metabolism of cofactors and vitamins
